Organism: Stylophora pistillata. Proteins placed by automatic annotation (unreviewed entries).

Member: thymidylate synthase (EC 2.1.1.45). Genes: Tyms (AWC38_SpisGene9828, A0A2B4S926)
  dUMP + (6R)-5,10-methylene-5,6,7,8-tetrahydrofolate = 7,8-dihydrofolate + dTMP [RHEA:12104]

Pathway: dTTP biosynthesis (pyrimidine metabolism) in Stylophora pistillata.
